Guanine degradation in Pantoea conspicua

Class: Purine metabolism. Proteins placed by automatic annotation (unreviewed entries).

Sub-pathway: xanthine from guanine
Step 1 of 1: guanine deaminase (EC 3.5.4.3). Genes: HA41_03050 (A0A1X1C1F0)
  guanine + H2O + H(+) = xanthine + NH4(+) [RHEA:14665]
